One subsystem of AGORA2 Rodentibacter pneumotropicus DSM 21403, a genome-scale metabolic model of Rodentibacter pneumotropicus DSM 21403, version 2.01: 5 reactions and 5 genes.

1. UTP-Glucose-1-Phosphate Uridylyltransferase, EC 2.7.7.9
   D-Glucose 1-phosphate + H+ + UTP <=> Diphosphate + UDPglucose  (cytosol)
   Genes: A3GE_RS0108880

2. UDPglucose 4-Epimerase, EC 5.1.3.2
   UDPglucose <=> UDP-D-galactose(2-)  (cytosol)
   Genes: A3GE_RS0100945

3. Galactose-1-Phosphate Uridylyltransferase, EC 2.7.7.10, 2.7.7.64
   D-galactopyranose 1-phosphate + H+ + UTP <=> Diphosphate + UDP-D-galactose(2-)  (cytosol)
   Genes: A3GE_RS0100040

4. b-galactosidase, EC 3.2.1.23
   H2O + Lactose => D-Galactose + D-glucose  (cytosol)
   Genes: A3GE_RS0107730

5. Galactokinase, EC 2.7.1.6
   ATP + D-Galactose => ADP + D-galactopyranose 1-phosphate + H+  (cytosol)
   Genes: A3GE_RS0100035

Subsystem: Galactose metabolism